# Wnt signaling pathway - Anopheles stephensi (Asian malaria mosquito)
KEGG pathway aste04310
Organism: Anopheles stephensi (Asian malaria mosquito) (Eukaryotes > Animals > Insects > Diptera)
Projected from a reference pathway through KEGG orthologs, so not all of it need apply to this organism.
Class: Environmental Information Processing > Signal transduction

Wnt proteins are secreted morphogens that are required for basic developmental processes, such as cell-fate specification, progenitor-cell proliferation and the control of asymmetric cell division, in many different species and organs. There are at least three different Wnt pathways: the canonical pathway, the planar cell polarity (PCP) pathway and the Wnt/Ca2+ pathway. In the canonical Wnt pathway, the major effect of Wnt ligand binding to its receptor is the stabilization of cytoplasmic beta-catenin through inhibition of the bea-catenin degradation complex. Beta-catenin is then free to enter the nucleus and activate Wnt-regulated genes through its interaction with TCF (T-cell factor) family transcription factors and concomitant recruitment of coactivators. Planar cell polarity (PCP) signaling leads to the activation of the small GTPases RHOA (RAS homologue gene-family member A) and RAC1, which activate the stress kinase JNK (Jun N-terminal kinase) and ROCK (RHO-associated coiled-coil-containing protein kinase 1) and leads to remodelling of the cytoskeleton and changes in cell adhesion and motility. WNT-Ca2+ signalling is mediated through G proteins and phospholipases and leads to transient increases in cytoplasmic free calcium that subsequently activate the kinase PKC (protein kinase C) and CAMKII (calcium calmodulin mediated kinase II) and the phosphatase calcineurin.

Interactions and regulation (reference wiring, genes placed by orthology):
  por activates Wnt6 group (Wnt6, Wnt4, Wnt10, wg, 118512699 [WNT4]).
  Wnt6 group activates fz4 group (fz4, fz2, fz, 118512446 [FZDN]) and arr.
  arr binds fz4 group.
  fz4 group acts indirectly on dsh.
  dsh inhibits sgg.
  dsh binds CkIIalpha/CkIIbeta.
  sgg binds 118509202 [FRAT2].
  sgg inhibits arm by phosphorylation.
  118509202 [FRAT2] binds dsh.
  arm activates 118503338 [TCF7L2].
  118503338 [TCF7L2] induces expression of Myc, 118509558 [JUN]/118516416 [JUN] and 118503066 [CCND2].
  Notum inhibits Wnt6 group.
  118506497 [PKA]/118513824 [PKA] binds Psn.
  118506497 [PKA]/118513824 [PKA] inhibits sgg.
  118506497 [PKA]/118513824 [PKA] phosphorylates arm.
  Psn activates arm.
  118506293 [CSNK1A]/118509485 [CSNK1A] binds Axn and arm.
  Axn binds dco, dsh, sgg and arm.
  118503029 [LZTS2] inhibits arm.
  Tak1 phosphorylates nmo/118515261 [NLK].
  nmo/118515261 [NLK] inhibits 118503338 [TCF7L2] by phosphorylation.
  pont binds 118503338 [TCF7L2] and arm.
  Med activates 118503338 [TCF7L2].
  nej binds 118503338 [TCF7L2].
  shf inhibits Wnt6 group.
  nkd activates dsh.
  nkd inhibits dsh.
  dsh acts indirectly on RhoL group (RhoL, Mtl, Rac1, 118509489 [RAC1]).
  dsh binds Vang and 118508869 [PRICKLE].
  118508869 [PRICKLE] binds Vang.
  RhoL group activates bsk/118510751 [JNK].
  sina binds 118504354 [CACYBP] and arm.
  118504354 [CACYBP] binds 118511765 [SKP1].
  118511765 [SKP1] binds ebi.
  ebi ubiquitinates arm.
  slmb ubiquitinates arm.
  slmb binds 118511765 [SKP1].
  118511765 [SKP1] binds Cul1.
  Cul1 binds 118509359 [RBX1].
  CtBP inhibits 118503338 [TCF7L2].
  gro/118517680 [GRO] inhibits 118503338 [TCF7L2].
  p120ctn inhibits 118503338 [TCF7L2].
  Rho1 acts indirectly on bsk/118510751 [JNK].
  Rho1 dissociates from DAAM.
  DAAM binds dsh.
  fz4 group binds dlp, Ror and dnt/118509566 [RYK]/118516428 [RYK].
  fz4 group acts indirectly on norpA/Plc21C.
  norpA/Plc21C is linked to CaMKII, 118507130 [PPP3C]/118504666 [PPP3R] and 118503099 [PRKCA] via Calcium cation.

Genes:
  por (118513906): protein-serine O-palmitoleoyltransferase porcupine [K00181; EC 2.3.1.250]
  wg (118512441): protein Wnt-1 [K03209]
  118512699: protein Wnt-1-like [K00408]
  Wnt6 (118513503): protein Wnt-6 [K00445]
  Wnt4 (118509113): protein Wnt-4 [K01064]
  Wnt10 (118508830): protein Wnt-10a [K01357]
  Notum (118510481): palmitoleoyl-protein carboxylesterase NOTUM [K19882; EC 3.1.1.98]
  shf (118505395): protein shifted isoform X1 [K01691]
  dally (118514420): division abnormally delayed protein [K02306]
  rk (118514711): follicle-stimulating hormone receptor isoform X1 [K08399]
  fz (118504079): frizzled isoform X1 [K02432]
  fz4 (118513545): frizzled-4 [K02354]
  fz2 (118503715): frizzled-2 [K02375]
  118512446: frizzled-3 isoform X1 [K04690]
  arr (118505996): low-density lipoprotein receptor-related protein 6 [K03068]
  dco (118514292): casein kinase I [K08960; EC 2.7.11.1]
  dsh (118506334): segment polarity protein dishevelled isoform X1 [K02353]
  118509202: uncharacterized protein LOC118509202 [K03096]
  CkIIalpha (118512851): casein kinase II subunit alpha [K03097; EC 2.7.11.1]
  CkIIbeta (118507316): casein kinase II subunit beta isoform X1 [K03115]
  nkd (118509052): protein naked cuticle homolog [K03213]
  sgg (118506332): protein kinase shaggy isoform X1 [K03083; EC 2.7.11.26]
  arm (118515568): armadillo segment polarity protein isoform X1 [K02105]
  Axn (118503650): axin isoform X1 [K02157]
  118506293: casein kinase I-like [K08957; EC 2.7.11.1]
  118509485: casein kinase I-like [K08957; EC 2.7.11.1]
  118503338: protein pangolin, isoforms A/H/I/S-like [K04491]
  118503029: leucine zipper putative tumor suppressor 3 isoform X1 [K26471]
  Cby (118506362): protein chibby homolog 1 [K23402]
  CtBP (118502549): C-terminal-binding protein isoform X1 [K04496; EC 1.1.1.428]
  gro (118504642): protein groucho isoform X1 [K04497]
  118517680: protein groucho-like [K04497]
  p120ctn (118508155): catenin delta-2 [K23491]
  nej (118509015): CREB-binding protein isoform X1 [K04498; EC 2.3.1.48]
  pont (118502714): ruvB-like helicase 1 [K04499; EC 5.6.2.4]
  Med (118507681): mothers against decapentaplegic homolog 4 isoform X1 [K04501]
  118513450: mothers against decapentaplegic homolog 3-like [K23605]
  Tak1 (118504484): mitogen-activated protein kinase kinase kinase 7 isoform X1 [K04427; EC 2.7.11.25]
  nmo (118510369): serine/threonine-protein kinase NLK isoform X1 [K04468; EC 2.7.11.24]
  118515261: serine/threonine-protein kinase NLK-like [K04468; EC 2.7.11.24]
  Myc (118510267): uncharacterized protein LOC118510267 [K04377]
  118509558: transcription factor AP-1-like [K04448]
  118516416: transcription factor AP-1-like [K04448]
  118503066: G1/S-specific cyclin-D3 [K10151]
  Psn (118504489): presenilin-2 isoform X1 [K04505; EC 3.4.23.-]
  118506497: cAMP-dependent protein kinase catalytic subunit 1 [K04345; EC 2.7.11.11]
  118513824: LOW QUALITY PROTEIN: cAMP-dependent protein kinase catalytic subunit alpha-like [K04345; EC 2.7.11.11]
  sina (118510311): E3 ubiquitin-protein ligase sina [K04506; EC 2.3.2.27]
  118504354: calcyclin-binding protein [K04507]
  118511765: S-phase kinase-associated protein 1-like [K03094]
  ebi (118513940): F-box-like/WD repeat-containing protein TBL1X [K04508]
  slmb (118506576): beta-TrCP [K03362]
  Cul1 (118513833): cullin-1 [K03347]
  118509359: RING-box protein 1A [K03868; EC 2.3.2.32]
  stan (118512250): protocadherin-like wing polarity protein stan [K04600]
  Vang (118503061): vang-like protein 1 [K04510]
  118508869: protein prickle-like isoform X1 [K04511]
  DAAM (118502758): disheveled-associated activator of morphogenesis 1 isoform X1 [K04512]
  Rho1 (118511549): ras-like GTP-binding protein Rho1 isoform X1 [K04513]
  RhoL (118505415): ras-like GTP-binding protein RhoL [K04392]
  Mtl (118505589): ras-related C3 botulinum toxin substrate 1 [K04392]
  Rac1 (118509124): ras-related protein Rac1 [K04392]
  118509489: ras-like GTP-binding protein RhoL [K04392]
  bsk (118510750): stress-activated protein kinase JNK isoform X1 [K04440; EC 2.7.11.24]
  118510751: stress-activated protein kinase JNK-like isoform X1 [K04440; EC 2.7.11.24]
  dlp (118503614): glypican-6 [K08110]
  Ror (118511289): tyrosine-protein kinase transmembrane receptor Ror [K05122; EC 2.7.10.1]
  118509566: tyrosine-protein kinase Drl-like [K05128; EC 2.7.10.1]
  dnt (118513837): tyrosine-protein kinase Dnt isoform X1 [K05128; EC 2.7.10.1]
  118516428: tyrosine-protein kinase Drl-like [K05128; EC 2.7.10.1]
  norpA (118506570): 1-phosphatidylinositol 4,5-bisphosphate phosphodiesterase [K05858; EC 3.1.4.11]
  Plc21C (118509225): 1-phosphatidylinositol 4,5-bisphosphate phosphodiesterase classes I and II isoform X1 [K05858; EC 3.1.4.11]
  CaMKII (118508987): calcium/calmodulin-dependent protein kinase type II alpha chain [K04515; EC 2.7.11.17]
  118507130: serine/threonine-protein phosphatase 2B catalytic subunit 3-like [K04348; EC 3.1.3.16]
  118504666: calcineurin subunit B type 2 isoform X1 [K06268]
  118503099: protein kinase C, brain isozyme-like isoform X1 [K02677; EC 2.7.11.13]
